EMBL GEMs Niabella soli DSM 19437 JS13 8 DSM 19437: genome-scale metabolic model of Niabella soli DSM 19437 JS13 8 DSM 19437
Built automatically with CarveMe from the RefSeq genome (Machado et al. 2018, PMID 30192979).

The model has 1606 reactions, 1154 metabolites and 667 genes. Metabolites by compartment: cytosol 814, periplasm 188, extracellular space 152.
The model file names no subsystems; reactions are grouped by the subsystem or pathway that their identifiers have in BiGG, VMH, KEGG or MetaCyc, so a group may be only a fragment of its pathway.

Subsystems (reactions, genes):
- Exchange and demand reactions: 149, 0
- Transport, Inner Membrane: 114, 37
- Cell Envelope Biosynthesis: 113, 35
- Glycerophospholipid metabolism: 103, 15
- Alternate Carbon Metabolism: 98, 74
- Cofactor and Prosthetic Group Biosynthesis: 98, 85
- Nucleotide Salvage Pathway: 80, 41
- Transport, Outer Membrane Porin: 75, 4
- Transport: 59, 31
- Lipopolysaccharide Biosynthesis / Recycling: 49, 23
- Transport, extracellular: 47, 25
- Membrane Lipid Metabolism: 44, 25
- Inorganic Ion Transport and Metabolism: 27, 15
- Murein Recycling: 25, 12
- Transport, Outer Membrane: 23, 8
- Arginine and proline metabolism: 23, 18
- Purine and Pyrimidine Biosynthesis: 23, 23
- Reactions with no subsystem: 21, 14
- Glycolysis / Gluconeogenesis: 20, 24
- Methionine Metabolism: 19, 13
- Tyrosine, Tryptophan, and Phenylalanine Metabolism: 19, 22
- Valine, leucine, and isoleucine metabolism: 17, 17
- Lysine metabolism: 16, 7
- Histidine metabolism: 15, 15
- Threonine and Lysine Metabolism: 13, 18
- Cysteine Metabolism: 12, 15
- Citric Acid Cycle: 11, 11
- Pentose phosphate pathway: 11, 15
- Murein Biosynthesis: 11, 6
- PHAs Metabolism: 10, 1
- Nitrogen metabolism: 10, 5
- Amino acids and related molecules: 10, 6
- Folate Metabolism: 10, 7
- Glycine and Serine Metabolism: 9, 12
- Oxidative Phosphorylation: 9, 13
- Pyruvate metabolism: 8, 4
- Aromatic Compound degradation: 8, 0
- 4 hydroxyphenylacetate catabolism: 7, 3
- Lipids: 7, 7
- Vitamins and Cofactor Biosynthesis: 6, 7
- Xylan Metabolism: 6, 3
- NAD Metabolism: 6, 4
- Tyrosine metabolism: 5, 4
- Aromatic Compounds Degradation, B Ketoadipate pathway: 5, 2
- Alanine and Aspartate Metabolism: 5, 8
- Valine, leucine and isoleucine degradation: 5, 2
- Central Metabolism: 5, 11
- Glutamate metabolism: 5, 6
- Glyoxylate Metabolism: 5, 2
- Anaplerotic Reactions: 5, 6
- TCA cycle: 4, 3
- Carbohydrates and related molecules: 4, 3
- Methylglyoxal Metabolism: 4, 6
- Glycine, serine, alanine, and threonine metabolism: 4, 3
- Riboflavin metabolism: 3, 4
- Butanoate metabolism: 3, 3
- Nucleotides and nucleic acids: 3, 5
- Nucleotide Metabolism: 3, 3
- Amino Acid Metabolism: 3, 3
- Redox Metabolism: 3, 2
- Purine metabolism: 3, 2
- Sulfur metabolism: 3, 1
- Folate biosynthesis: 3, 3
- Energy Metabolism: 3, 1
- Fructose and mannose metabolism: 3, 3
- Mannan Metabolism: 3, 1
- Coenzymes and prosthetic groups: 3, 2
- Fatty Acid Degradation: 2, 3
- Nucleotides: 2, 3
- Glycerolipid metabolism: 2, 3
- Starch and sucrose metabolism: 2, 3
- Fatty Acid Metabolism: 2, 0
- Terpenoid backbone biosynthesis: 2, 1
- Fatty acid activation: 2, 1
- Glycolysis: 2, 2
- Galactose metabolism: 2, 1
- Glucan Metabolism: 2, 2
- Glyoxylate and dicarboxylate metabolism: 2, 1
- Glutathione metabolism: 2, 1
- Laminarine Metabolism: 2, 2
- Biomass and maintenance functions: 2, 3
- Gluconeogenesis: 2, 1
- Respiration: 2, 2
- Benzoate degradation: 1, 0
- Carbohydrate Metabolism: 1, 0
- Propanoate metabolism: 1, 1
- Pyruvate Met: 1, 1
- IMP Biosynthesis: 1, 2
- Phenylalanine, tyrosine and tryptophan biosynthesis: 1, 2
- Cellulose Metabolism: 1, 1
- Transport, ABC system: 1, 0
- Alternate Carbon and Nitrogen source, Amines and Polyamines Metabolism: 1, 1
- Pyrimidine metabolism: 1, 1
- Tetrahydrobiopterin: 1, 1
- Methane metabolism: 1, 2
- Respiratory chain: 1, 2
- Putative Transporters: 1, 0
- Membrane Metabolism: 1, 0
- Other Amino Acid Metabolism: 1, 1
- Citrate cycle (TCA cycle): 1, 1
- Fatty acid synthesis: 1, 2
- Fatty acid elongation: 1, 2
- Anaplerotic Pathway: 1, 0
- Glycine, serine and threonine metabolism: 1, 0
- Polyprenyl Metabolism: 1, 0
- Nicotinate and nicotinamide metabolism: 1, 1
- Other: 1, 0
- Nitrite metabolism: 1, 1
- Photorespiration/Glyoxylate Degredation: 1, 0
- Aromatic Acid Breakdown: 1, 1
- Homogentisate Pathway: 1, 1
- CoA Biosynthesis: 1, 1
- Vitamin B6 metabolism: 1, 1
- Pyridoxine Metabolism: 1, 1
- Alternate Carbon source: 1, 0
- Pentose and glucuronate interconversions: 1, 0
- Secondary transporters: 1, 1
- Glycogen and sucrose metabolism: 1, 1
- Phosphate and sulfur: 1, 2
- Lipopolysaccharide biosynthesis: 1, 1
- Cofactor and Prosthetic Group Metabolism: 1, 3

Biomass reaction Biomass reaction: 0.000215957 10-Formyltetrahydrofolate + 0.497466 L-Alanine + 0.000215957 S-Adenosyl-L-methionine + 0.286451 L-Arginine + 0.233442 L-Asparagine + 0.233442 L-Aspartate + 52.4155 ATP + 0.00504062 Calcium + 0.00504062 Chloride + 0.000557809 Coenzyme A + 9.68419e-05 Co2+ + 0.129292 CTP + 0.000686609 Cu2+ + 0.0886878 L-Cysteine + 0.0253397 DATP + 0.0261638 DCTP + 0.0261638 DGTP + 0.0253397 DTTP + 0.000215957 Flavin adenine dinucleotide oxidized + 0.00650293 Fe2+ + 0.00756142 Fe3+ + 0.254849 L-Glutamine + 0.254849 L-Glutamate + 0.59329 Glycine + 0.208303 GTP + 47.0666 H2O + 0.0917461 L-Histidine + 0.281354 L-Isoleucine + 0.189029 Potassium + 0.436303 L-Leucine + 0.332324 L-Lysine + 0.148832 L-Methionine + 0.00840103 Magnesium + 0.000215957 5,10-Methylenetetrahydrofolate + 0.000669178 Mn2+ + 9.68419e-05 Menaquinol 8 + 0.00177318 Nicotinamide adenine dinucleotide + 0.000432883 Nicotinamide adenine dinucleotide phosphate + 0.179414 L-Phenylalanine + 0.214074 L-Proline + 0.000215957 Pyridoxal 5'-phosphate + 0.000215957 Riboflavin + 0.208977 L-Serine + 0.004201 Sulfate + 0.000215957 5,6,7,8-Tetrahydrofolate + 0.000215957 Thiamine diphosphate + 0.245675 L-Threonine + 0.0550478 L-Tryptophan + 0.133541 L-Tyrosine + 0.0968419 Undecaprenyl-diphospho-N-acetylmuramoyl-(N-acetylglucosamine)-L-ala-D-glu-meso-2,6-diaminopimeloyl-D-ala-D-ala + 0.139553 UTP + 0.409798 L-Valine + 0.000330231 Zinc => 52.2462 ADP + 52.2462 H+ + 52.242 Phosphate + 0.749462 Diphosphate